L-kynurenine degradation in Dissostichus mawsoni

Class: Amino-acid degradation. Proteins placed by automatic annotation (unreviewed entries).

Sub-pathway: kynurenate from L-kynurenine
Step 1 of 2: kynurenine--oxoglutarate transaminase (EC 2.6.1.7); cysteine-S-conjugate beta-lyase (EC 4.4.1.13); kynurenine--glyoxylate transaminase (EC 2.6.1.63). Genes: F7725_028275 (A0A7J5XGH5)
  L-kynurenine + 2-oxoglutarate = kynurenate + L-glutamate + H2O [RHEA:65560]
  an S-substituted L-cysteine + H2O = a thiol + pyruvate + NH4(+) [RHEA:18121]
  L-kynurenine + glyoxylate = kynurenate + glycine + H2O [RHEA:65896]
  3-hydroxy-L-kynurenine + glyoxylate = xanthurenate + glycine + H2O [RHEA:65900]
